Organism: Roseovarius azorensis. Proteins placed by automatic annotation (unreviewed entries).

Member: UDP-glucose 4-epimerase (EC 5.1.3.2). Genes: SAMN05443999_102388 (A0A1H7KDW9), SAMN05443999_1341 (A0A1H7Y8Y4)
  UDP-alpha-D-glucose = UDP-alpha-D-galactose [RHEA:22168]

Pathway: galactose metabolism (carbohydrate metabolism) in Roseovarius azorensis.
